Organism: Pseudomonas viridiflava ICMP 13104. Proteins placed by automatic annotation (unreviewed entries).

Member: D-glycero-beta-D-manno-heptose 1-phosphate adenylyltransferase (EC 2.7.7.70); D-glycero-beta-D-manno-heptose-7-phosphate kinase (EC 2.7.1.167). Genes: hldE (AO067_07390, A0A0W0IIK9)
  D-glycero-beta-D-manno-heptose 1-phosphate + ATP + H(+) = ADP-D-glycero-beta-D-manno-heptose + diphosphate [RHEA:27465]
  D-glycero-beta-D-manno-heptose 7-phosphate + ATP = D-glycero-beta-D-manno-heptose 1,7-bisphosphate + ADP + H(+) [RHEA:27473]
Member: lipid IVA 3-deoxy-D-manno-octulosonic acid transferase (EC 2.4.99.12). Genes: AO067_07415 (A0A0W0IIP9)
  lipid IVA (E. coli) + CMP-3-deoxy-beta-D-manno-octulosonate = alpha-Kdo-(2->6)-lipid IVA (E. coli) + CMP + H(+) [RHEA:28066]
Other members. Genes: AO067_07325 (A0A0W0IIA0)

Pathway: LPS core biosynthesis (bacterial outer membrane biogenesis) in Pseudomonas viridiflava ICMP 13104.
